FAD biosynthesis in Mycolicibacterium rhodesiae

Class: Cofactor biosynthesis. Proteins placed by automatic annotation (unreviewed entries).

Sub-pathway: FAD from FMN
Step 1 of 1: FAD synthase (EC 2.7.7.2); riboflavin kinase (EC 2.7.1.26). Genes: BST42_02190 (A0A1X0J5C9)
  FMN + ATP + H(+) = FAD + diphosphate [RHEA:17237]
  riboflavin + ATP = FMN + ADP + H(+) [RHEA:14357]
